Glycine, serine and threonine metabolism - Corynebacterium simulans
KEGG pathway csp00260
Organism: Corynebacterium simulans (Prokaryotes > Bacteria > Actinomycetota > Corynebacterium)
Genes are placed on KEGG's reference pathway by orthology. The organism may not use every step.
Class: Metabolism > Amino acid metabolism

Serine is derived from 3-phospho-D-glycerate, an intermediate of glycolysis, and glycine is derived from serine. Threonine is an essential amino acid, which animals cannot synthesize. In bacteria and plants, threonine is derived from aspartate.

[Threonine biosynthesis, aspartate => homoserine => threonine (module M00018, complete in this genome)]
Step 1: L-Aspartate => 4-Phospho-L-aspartate. ATP + L-Aspartate <=> ADP + 4-Phospho-L-aspartate (R00480, EC 2.7.2.4). Catalysed by aspartate kinase: WM42_1181.
Step 2: 4-Phospho-L-aspartate => L-Aspartate 4-semialdehyde. L-Aspartate 4-semialdehyde + Orthophosphate + NADP+ <=> 4-Phospho-L-aspartate + NADPH + H+ (R02291, EC 1.2.1.11). Catalysed by aspartate-semialdehyde dehydrogenase: asd (WM42_1180).
Step 3: L-Aspartate 4-semialdehyde <=> L-Homoserine. L-Homoserine + NAD+ <=> L-Aspartate 4-semialdehyde + NADH + H+ (R01773, EC 1.1.1.3). Catalysed by homoserine dehydrogenase: hom (WM42_0312). Alternatively: L-Homoserine + NADP+ <=> L-Aspartate 4-semialdehyde + NADPH + H+ (R01775, EC 1.1.1.3). Catalysed by homoserine dehydrogenase: hom.
Step 4: L-Homoserine => O-Phospho-L-homoserine. ATP + L-Homoserine <=> ADP + O-Phospho-L-homoserine (R01771, EC 2.7.1.39). Catalysed by homoserine kinase: thrB (WM42_0311).
Step 5: O-Phospho-L-homoserine => L-Threonine. O-Phospho-L-homoserine + H2O <=> L-Threonine + Orthophosphate (R01466, EC 4.2.3.1). Catalysed by threonine synthase: thrC (WM42_2227).

[Serine biosynthesis, glycerate-3P => serine (module M00020, complete in this genome)]
Step 1: 3-Phospho-D-glycerate <=> 3-Phosphonooxypyruvate. 3-Phospho-D-glycerate + NAD+ <=> 3-Phosphonooxypyruvate + NADH + H+ (R01513, EC 1.1.1.95). Catalysed by D-3-phosphoglycerate dehydrogenase / 2-oxoglutarate reductase: serA (WM42_0223).
Step 2: 3-Phosphonooxypyruvate <=> O-Phospho-L-serine. O-Phospho-L-serine + 2-Oxoglutarate <=> 3-Phosphonooxypyruvate + L-Glutamate (R04173, EC 2.6.1.52). Catalysed by phosphoserine aminotransferase: WM42_0596.
Step 3: O-Phospho-L-serine => L-Serine. O-Phospho-L-serine + H2O <=> L-Serine + Orthophosphate (R00582, EC 3.1.3.3). Catalysed by phosphoserine phosphatase: serB (WM42_1908).

[Betaine biosynthesis, choline => betaine (module M00555, complete in this genome)]
Step 1: Choline => Betaine aldehyde. Choline + Acceptor <=> Betaine aldehyde + Reduced acceptor (R01025, EC 1.1.99.1). Catalysed by choline dehydrogenase: betA (WM42_1278).
Step 2: Betaine aldehyde => Betaine. Betaine aldehyde + NAD+ + H2O <=> Betaine + NADH + 2 H+ (R02565, EC 1.2.1.8). Catalysed by betaine-aldehyde dehydrogenase: WM42_1280. Alternatively: Betaine aldehyde + NADP+ + H2O <=> Betaine + NADPH + 2 H+ (R02566, EC 1.2.1.8). Catalysed by betaine-aldehyde dehydrogenase: WM42_1280.

[Glycine cleavage system (module M00621, complete in this genome)]
Step 1: Glycine + Lipoylprotein <=> [Protein]-S8-aminomethyldihydrolipoyllysine + CO2 (R03425, EC 1.4.4.2). Catalysed by glycine cleavage system P protein (glycine dehydrogenase): gcvP (WM42_2239).
Step 2: [Protein]-S8-aminomethyldihydrolipoyllysine + Tetrahydrofolate <=> Dihydrolipoylprotein + 5,10-Methylenetetrahydrofolate + Ammonia (R04125, EC 2.1.2.10). Catalysed by glycine cleavage system T protein (aminomethyltransferase): gcvT (WM42_2238).
Step 3: Dihydrolipoylprotein => Lipoylprotein. Dihydrolipoylprotein + NAD+ <=> Lipoylprotein + NADH + H+ (R03815, EC 1.8.1.4). Catalysed by dihydrolipoyl dehydrogenase: WM42_1106.
Step 4: From the substrate of step 2: Glycine + Tetrahydrofolate => Ammonia + 5,10-Methylenetetrahydrofolate. Glycine + Tetrahydrofolate + NAD+ <=> 5,10-Methylenetetrahydrofolate + Ammonia + CO2 + NADH + H+ (R01221, EC 1.4.1.27). Catalysed by glycine cleavage system P protein (glycine dehydrogenase): gcvP; dihydrolipoyl dehydrogenase: WM42_1106; glycine cleavage system T protein (aminomethyltransferase): gcvT; glycine cleavage system H protein: gcvH (WM42_2237).

[Further reactions]
Glycine <=> L-Serine. 5,10-Methylenetetrahydrofolate + Glycine + H2O <=> Tetrahydrofolate + L-Serine (R00945, EC 2.1.2.1). Catalysed by glycine hydroxymethyltransferase: glyA1 (WM42_0448).
L-Serine => Pyruvate. L-Serine <=> Pyruvate + Ammonia (R00220, EC 4.3.1.17, 4.3.1.19). Catalysed by L-serine dehydratase: WM42_2486, WM42_2581; threonine dehydratase: ilvA (WM42_2310).
L-Threonine => 2-Oxobutanoate. L-Threonine <=> 2-Oxobutanoate + Ammonia (R00996, EC 4.3.1.19). Catalysed by threonine dehydratase: ilvA.
L-Serine => L-Tryptophan. L-Serine + Indoleglycerol phosphate <=> L-Tryptophan + D-Glyceraldehyde 3-phosphate + H2O (R02722, EC 4.2.1.20). Catalysed by tryptophan synthase alpha chain: trpA (WM42_1468); tryptophan synthase beta chain: trpB (WM42_1469).
D-Glycerate => 2-Phospho-D-glycerate. D-Glycerate + ATP <=> 2-Phospho-D-glycerate + ADP (R08572, EC 2.7.1.165). Catalysed by glycerate 2-kinase: WM42_2342.
2-Phospho-D-glycerate <=> 3-Phospho-D-glycerate (R01518, EC 5.4.2.11). Catalysed by 2,3-bisphosphoglycerate-dependent phosphoglycerate mutase: gpmA (WM42_1069).

[Compounds on the reference map, across all species]
CO2; Ammonia; Pyruvate; Glycine; Glyoxylate; L-Aspartate; L-Serine; L-Tryptophan; L-Cysteine; Tetrahydrofolate; 2-Oxobutanoate; Choline; 5,10-Methylenetetrahydrofolate; Hydroxypyruvate; L-Threonine; 3-Phospho-D-glycerate; Sarcosine; D-Glycerate; L-Homoserine; Creatine; 5-Aminolevulinate; L-Aspartate 4-semialdehyde; Methylglyoxal; Betaine aldehyde; Guanidinoacetate; 2-Phospho-D-glycerate; Betaine; D-Serine; 1,3-Diaminopropane; O-Phospho-L-serine; N,N-Dimethylglycine; O-Phospho-L-homoserine; [Protein]-S8-aminomethyldihydrolipoyllysine; Aminoacetone; Lipoylprotein; L-Cystathionine; Phosphatidylserine; Dihydrolipoylprotein; 4-Phospho-L-aspartate; (R)-1-Aminopropan-2-ol; 3-Phosphonooxypyruvate; L-2,4-Diaminobutanoate; L-2-Amino-3-oxobutanoic acid; L-Allothreonine; Ectoine; N(gamma)-Acetyldiaminobutyrate; 5-Hydroxyectoine; N(alpha)-Acetyl-L-2,4-diaminobutyrate

[Modules complete in this genome]
Serine biosynthesis, glycerate-3P => serine (M00020)
Threonine biosynthesis, aspartate => homoserine => threonine (M00018)
Betaine biosynthesis, choline => betaine (M00555)
Glycine cleavage system (M00621)

[Related pathways]
Glycolysis / Gluconeogenesis; Citrate cycle (TCA cycle); Purine metabolism; Alanine, aspartate and glutamate metabolism; Cysteine and methionine metabolism; Valine, leucine and isoleucine biosynthesis; Lysine biosynthesis; Arginine and proline metabolism; Cyanoamino acid metabolism; D-Amino acid metabolism; Glycerophospholipid metabolism; Pyruvate metabolism; Glyoxylate and dicarboxylate metabolism; Propanoate metabolism; Methane metabolism; Porphyrin metabolism; Sulfur metabolism
